Lipid IV(A) biosynthesis in Allomeiothermus silvanus DSM 9946

Class: Glycolipid biosynthesis. Proteins placed by automatic annotation (unreviewed entries).

Sub-pathway: lipid IV(A) from (3R)-3-hydroxytetradecanoyl-[acyl-carrier-protein] and UDP-N-acetyl-alpha-D-glucosamine
Step 2 of 6: UDP-3-O-acyl-N-acetylglucosamine deacetylase (EC 3.5.1.108). Genes: Mesil_0863 (D7BBX9)
  a UDP-3-O-[(3R)-3-hydroxyacyl]-N-acetyl-alpha-D-glucosamine + H2O = a UDP-3-O-[(3R)-3-hydroxyacyl]-alpha-D-glucosamine + acetate [RHEA:67816]
